L-arginine biosynthesis in Moraxella catarrhalis

Class: Amino-acid biosynthesis. Proteins placed by automatic annotation (unreviewed entries).

Sub-pathway: N(2)-acetyl-L-ornithine from L-glutamate
Step 1 of 4: amino-acid N-acetyltransferase (EC 2.3.1.1). Genes: argA (AO384_0431, A0A198UN30)
  L-glutamate + acetyl-CoA = N-acetyl-L-glutamate + CoA + H(+) [RHEA:24292]
Step 1 of 4: amino-acid N-acetyltransferase (EC 2.3.1.1); glutamate N-acetyltransferase (EC 2.3.1.35). Genes: argJ (AO384_1944, A0A198UH87)
  L-glutamate + acetyl-CoA = N-acetyl-L-glutamate + CoA + H(+) [RHEA:24292]
  N(2)-acetyl-L-ornithine + L-glutamate = N-acetyl-L-glutamate + L-ornithine [RHEA:15349]
Step 2 of 4: acetylglutamate kinase (EC 2.7.2.8). Genes: argB (AO384_1520, A0A198UG81)
  N-acetyl-L-glutamate + ATP = N-acetyl-L-glutamyl 5-phosphate + ADP [RHEA:14629]
Step 3 of 4: N-acetyl-gamma-glutamyl-phosphate reductase (EC 1.2.1.38). Genes: argC (AO384_1597, A0A198UG58)
  N-acetyl-L-glutamate 5-semialdehyde + phosphate + NADP(+) = N-acetyl-L-glutamyl 5-phosphate + NADPH + H(+) [RHEA:21588]
Step 4 of 4: acetylornithine transaminase (EC 2.6.1.11). Genes: argD (AO384_1739, A0A198UGP2)
  N(2)-acetyl-L-ornithine + 2-oxoglutarate = N-acetyl-L-glutamate 5-semialdehyde + L-glutamate [RHEA:18049]

Sub-pathway: carbamoyl phosphate from bicarbonate
Step 1 of 1: carbamoyl-phosphate synthase (glutamine-hydrolyzing) (EC 6.3.5.5). Genes: carA (AO384_1814, A0A198UGW4)
  hydrogencarbonate + L-glutamine + 2 ATP + H2O = carbamoyl phosphate + L-glutamate + 2 ADP + phosphate + 2 H(+) [RHEA:18633]
  L-glutamine + H2O = L-glutamate + NH4(+) [RHEA:15889]
Step 1 of 1: carbamoyl-phosphate synthase (glutamine-hydrolyzing) (EC 6.3.5.5); carbamoyl-phosphate synthase (ammonia) (EC 6.3.4.16). Genes: carB (AO384_1820, A0A198UDF5)
  hydrogencarbonate + L-glutamine + 2 ATP + H2O = carbamoyl phosphate + L-glutamate + 2 ADP + phosphate + 2 H(+) [RHEA:18633]
  hydrogencarbonate + NH4(+) + 2 ATP = carbamoyl phosphate + 2 ADP + phosphate + 2 H(+) [RHEA:18029]

Sub-pathway: L-arginine from L-ornithine and carbamoyl phosphate
Step 2 of 3: argininosuccinate synthase (EC 6.3.4.5). Genes: argG (AO384_1459, A0A198UZZ9)
  L-citrulline + L-aspartate + ATP = 2-(N(omega)-L-arginino)succinate + AMP + diphosphate + H(+) [RHEA:10932]
Step 3 of 3: argininosuccinate lyase (EC 4.3.2.1). Genes: argH (AO384_0148, A0A198USW9)
  2-(N(omega)-L-arginino)succinate = fumarate + L-arginine [RHEA:24020]
